Carbon fixation pathways in prokaryotes - Bacillus tropicus
KEGG pathway btro00720
Organism: Bacillus tropicus (Prokaryotes > Bacteria > Bacilli > Bacillus)
Projected from a reference pathway through KEGG orthologs, so not all of it need apply to this organism.
Only part of this genome's gene assignments is listed here.
Class: Metabolism > Energy metabolism

[Phosphate acetyltransferase-acetate kinase pathway, acetyl-CoA => acetate (module M00579, complete in this genome)]
(1) Acetyl-CoA <=> Acetyl phosphate. Acetyl-CoA + Orthophosphate <=> CoA + Acetyl phosphate (R00230, EC 2.3.1.8). Catalysed by phosphate acetyltransferase: pta (FJR70_21080).
(2) Acetyl phosphate <=> Acetate. ATP + Acetate <=> ADP + Acetyl phosphate (R00315, EC 2.7.2.1). Catalysed by acetate kinase: ackA (FJR70_16955).

[Reductive citrate cycle (Arnon-Buchanan cycle) (module M00173, partly present)]
(1) Acetyl-CoA => Pyruvate. 2 Reduced ferredoxin + Acetyl-CoA + CO2 + 2 H+ <=> 2 Oxidized ferredoxin + Pyruvate + CoA (R01196, EC 1.2.7.11). Catalysed by 2-oxoglutarate/2-oxoacid ferredoxin oxidoreductase subunit alpha: FJR70_12240; 2-oxoglutarate/2-oxoacid ferredoxin oxidoreductase subunit beta: FJR70_12235.
(2) Pyruvate => Phosphoenolpyruvate. Reaction R00199 or R00206.
(3) Phosphoenolpyruvate => Oxaloacetate. Reaction R00345.
* Alternative to steps 2-3: Pyruvate => Oxaloacetate. ATP + Pyruvate + HCO3- <=> ADP + Orthophosphate + Oxaloacetate (R00344, EC 6.4.1.1). Catalysed by pyruvate carboxylase: pyc (FJR70_13450).
(4) Oxaloacetate => (S)-Malate. (S)-Malate + NAD+ <=> Oxaloacetate + NADH + H+ (R00342, EC 1.1.1.37). Catalysed by malate dehydrogenase: mdh (FJR70_16695).
(5) (S)-Malate <=> Fumarate. (S)-Malate <=> Fumarate + H2O (R01082, EC 4.2.1.2). Catalysed by fumarate hydratase, class I: fumA (FJR70_24455); fumarate hydratase, class II: fumC (FJR70_01325).
(6) Fumarate <=> Succinate. Quinone + Succinate <=> Hydroquinone + Fumarate (R02164, EC 1.3.5.1). Catalysed by succinate dehydrogenase flavoprotein subunit: sdhA (FJR70_16350); succinate dehydrogenase iron-sulfur subunit: sdhB (FJR70_16345); succinate dehydrogenase cytochrome b subunit: sdhC (FJR70_16355).
(7) Succinate => Succinyl-CoA. ATP + Succinate + CoA <=> ADP + Orthophosphate + Succinyl-CoA (R00405, EC 6.2.1.5). Catalysed by succinyl-CoA synthetase alpha subunit: sucD (FJR70_12570); succinyl-CoA synthetase beta subunit: sucC (FJR70_12575).
(8) Succinyl-CoA => 2-Oxoglutarate. 2 Reduced ferredoxin + Succinyl-CoA + CO2 + 2 H+ <=> 2 Oxidized ferredoxin + 2-Oxoglutarate + CoA (R01197, EC 1.2.7.11, 1.2.7.3). Catalysed by 2-oxoglutarate/2-oxoacid ferredoxin oxidoreductase subunit alpha: FJR70_12240; 2-oxoglutarate/2-oxoacid ferredoxin oxidoreductase subunit beta: FJR70_12235.
(9) 2-Oxoglutarate => Isocitrate. Isocitrate + NADP+ <=> 2-Oxoglutarate + CO2 + NADPH + H+ (R00267, EC 1.1.1.42). Catalysed by isocitrate dehydrogenase: FJR70_16700.
(10) Isocitrate => cis-Aconitate. Isocitrate <=> cis-Aconitate + H2O (R01900, EC 4.2.1.3). Catalysed by aconitate hydratase: acnA (FJR70_11275).
(11) cis-Aconitate => Citrate. Citrate <=> cis-Aconitate + H2O (R01325, EC 4.2.1.3). Catalysed by aconitate hydratase: acnA.
(12) Citrate => (3S)-Citryl-CoA. Reaction R01322.
(13) (3S)-Citryl-CoA => Oxaloacetate + Acetyl-CoA. Reaction R00354.

[Further reactions]
* Acetyl-CoA => Malonyl-CoA. ATP + Acetyl-CoA + HCO3- <=> ADP + Orthophosphate + Malonyl-CoA (R00742, EC 6.4.1.2). Catalysed by acetyl-CoA carboxylase, biotin carboxylase subunit: FJR70_06545, accC (FJR70_14695); acetyl-CoA carboxylase carboxyl transferase subunit alpha: FJR70_10460, accA (FJR70_16740); acetyl-CoA carboxylase carboxyl transferase subunit beta: FJR70_16745; acetyl-CoA carboxylase biotin carboxyl carrier protein: accB (FJR70_14700).
* (S)-Methylmalonyl-CoA => (R)-Methylmalonyl-CoA. (R)-Methylmalonyl-CoA <=> (S)-Methylmalonyl-CoA (R02765, EC 5.1.99.1). Catalysed by methylmalonyl-CoA/ethylmalonyl-CoA epimerase: FJR70_01990.
* Acetoacetyl-CoA => Acetyl-CoA. 2 Acetyl-CoA <=> CoA + Acetoacetyl-CoA (R00238, EC 2.3.1.9). Catalysed by acetyl-CoA C-acetyltransferase: FJR70_11335, FJR70_13855, FJR70_20870.
* Formate + Tetrahydrofolate => 10-Formyltetrahydrofolate. Tetrahydrofolate + Formate + ATP <=> ADP + Orthophosphate + 10-Formyltetrahydrofolate (R00943, EC 6.3.4.3). Catalysed by formate--tetrahydrofolate ligase: FJR70_09050.
* 10-Formyltetrahydrofolate => 5,10-Methenyltetrahydrofolate. 5,10-Methenyltetrahydrofolate + H2O <=> 10-Formyltetrahydrofolate + H+ (R01655, EC 3.5.4.9). Catalysed by methylenetetrahydrofolate dehydrogenase (NADP+) / methenyltetrahydrofolate cyclohydrolase: folD (FJR70_14680).
* 5,10-Methenyltetrahydrofolate => 5,10-Methylenetetrahydrofolate. 5,10-Methylenetetrahydrofolate + NADP+ <=> 5,10-Methenyltetrahydrofolate + NADPH (R01220, EC 1.5.1.5). Catalysed by methylenetetrahydrofolate dehydrogenase (NADP+) / methenyltetrahydrofolate cyclohydrolase: folD.
* Acetate => Acetyl-CoA. ATP + Acetate + CoA <=> AMP + Diphosphate + Acetyl-CoA (R00235, EC 6.2.1.1). Catalysed by acetyl-CoA synthetase: FJR70_06520, FJR70_17000, acsA (FJR70_17115).

[Modules complete in this genome]
* Phosphate acetyltransferase-acetate kinase pathway, acetyl-CoA => acetate (M00579)
